A KEGG organism pathway
Organism: Alkalihalobacillus phoenicis (Prokaryotes > Bacteria > Bacilli > Alkalihalobacillus)
Projected from a reference pathway through KEGG orthologs, so not all of it need apply to this organism.
Only part of this genome's gene assignments is listed here.

Interactions and regulation (reference wiring, genes placed by orthology)
Orthophosphate is linked to pstC (relation type not given).
Orthophosphoric monoester is linked to phnC (relation type not given).
Maltose/Maltodextrin is linked to ugpC (relation type not given).
Galactose oligosaccharide/Cyclomaltodextrin/Maltodextrin is linked to ugpC (relation type not given).
Melibiose/Raffinose/Isomaltotriose is linked to ugpC (relation type not given).
Mannitol/D-Sorbitol is linked to ugpC (relation type not given).
Sucrose/Maltose/alpha,alpha-Trehalose is linked to ugpC (relation type not given).
Cellobiose is linked to ugpC (relation type not given).
alpha-1,5-L-Arabinobiose/alpha-1,5-L-Arabinotriose/alpha-1,5-L-Arabinotetraose is linked to ugpC (relation type not given).
Chitobiose is linked to ugpC (relation type not given).
D-Glucose/D-Mannose is linked to ugpC (relation type not given).

Genes
pstC (AA0017_03240): phosphate transport system permease protein [K02037]
phnC (AA0017_03300): phosphonate transport system ATP-binding protein [K02041; EC 7.3.2.2]
ugpC (AA0017_12000): multiple sugar transport system ATP-binding protein [K10112; EC 7.5.2.-]

The pathway described above: ABC transporters - Alkalihalobacillus phoenicis
KEGG pathway aphe02010
Class: Environmental Information Processing > Membrane transport
